Cobalamin transport and metabolism - Marilutibacter alkalisoli
KEGG pathway lyj04980
Organism: Marilutibacter alkalisoli (Prokaryotes > Bacteria > other Gammaproteobacteria > Marilutibacter)
Derived from the reference map by orthology, which does not show that the pathway is active here.
Class: Organismal Systems > Digestive system

Interactions and regulation (reference wiring, genes placed by orthology):
* FKV23_12335 [MMAB] activates Cob(II)alamin by binding.

Genes:
* FKV23_12335: cob(I)yrinic acid a,c-diamide adenosyltransferase [K00798; EC 2.5.1.17]
* metH (FKV23_07465): methionine synthase [K00548; EC 2.1.1.13]
* FKV23_07470: 5-methyltetrahydrofolate--homocysteine methyltransferase [K00548; EC 2.1.1.13]
